Archaeosine-tRNA biosynthesis in Haloplanus salinus

Class: tRNA modification. Proteins placed by automatic annotation (unreviewed entries).

Member: tRNA-guanine(15) transglycosylase (EC 2.4.2.48). Genes: tgtA (DU504_05615, A0A368N9A8)
  guanosine(15) in tRNA + 7-cyano-7-carbaguanine = 7-cyano-7-carbaguanosine(15) in tRNA + guanine [RHEA:43164]
Other members. Genes: DU504_05640 (A0A368N9L2)
